L-valine biosynthesis in Actinoplanes friuliensis DSM 7358

Class: Amino-acid biosynthesis. Proteins placed by automatic annotation (unreviewed entries).

Sub-pathway: L-valine from pyruvate
Step 1 of 4: acetolactate synthase (EC 2.2.1.6). Genes: AFR_36895 (U5W8X0), ilvH (AFR_36890, U5W9D9)
  2 pyruvate + H(+) = (2S)-2-acetolactate + CO2 [RHEA:25249]
Step 2 of 4: ketol-acid reductoisomerase (NADP(+)) (EC 1.1.1.86); ketol-acid reductoisomerase [NAD(P)(+)] (EC 1.1.1.383). Genes: ilvC (AFR_36885, U5WCI5)
  (2R)-2,3-dihydroxy-3-methylbutanoate + NADP(+) = (2S)-2-acetolactate + NADPH + H(+) [RHEA:22068]
  (2R,3R)-2,3-dihydroxy-3-methylpentanoate + NADP(+) = (S)-2-ethyl-2-hydroxy-3-oxobutanoate + NADPH + H(+) [RHEA:13493]
Step 3 of 4: dihydroxy-acid dehydratase (EC 4.2.1.9). Genes: ilvD (AFR_36905, U5WCB1)
  (2R,3R)-2,3-dihydroxy-3-methylpentanoate = (S)-3-methyl-2-oxopentanoate + H2O [RHEA:27694]
  (2R)-2,3-dihydroxy-3-methylbutanoate = 3-methyl-2-oxobutanoate + H2O [RHEA:24809]
Step 4 of 4: branched-chain-amino-acid transaminase (EC 2.6.1.42). Genes: AFR_36855 (U5WCA3)
  L-isoleucine + 2-oxoglutarate = (S)-3-methyl-2-oxopentanoate + L-glutamate [RHEA:24801]
  L-valine + 2-oxoglutarate = 3-methyl-2-oxobutanoate + L-glutamate [RHEA:24813]
  L-leucine + 2-oxoglutarate = 4-methyl-2-oxopentanoate + L-glutamate [RHEA:18321]
